Fatty acid biosynthesis in Clostridium thermopalmarium DSM 5974

Class: Lipid metabolism. Proteins placed by automatic annotation (unreviewed entries).

Member: beta-ketoacyl-[acyl-carrier-protein] synthase III (EC 2.3.1.180); branched-chain beta-ketoacyl-[acyl-carrier-protein] synthase (EC 2.3.1.300). Genes: fabH_1 (CPAL_00110, A0A2T0B0B6)
  malonyl-[ACP] + acetyl-CoA + H(+) = 3-oxobutanoyl-[ACP] + CO2 + CoA [RHEA:12080]
  2-methylpropanoyl-CoA + malonyl-[ACP] + H(+) = 4-methyl-3-oxopentanoyl-[ACP] + CO2 + CoA [RHEA:42268]
  3-methylbutanoyl-CoA + malonyl-[ACP] + H(+) = 5-methyl-3-oxohexanoyl-[ACP] + CO2 + CoA [RHEA:42272]
  (2S)-2-methylbutanoyl-CoA + malonyl-[ACP] + H(+) = (4S)-4-methyl-3-oxohexanoyl-[ACP] + CO2 + CoA [RHEA:42276]
Member: 3-oxoacyl-[acyl-carrier-protein] reductase (EC 1.1.1.100). Genes: fabG_1 (CPAL_00150, A0A2T0B0H9)
  a (3R)-hydroxyacyl-[ACP] + NADP(+) = a 3-oxoacyl-[ACP] + NADPH + H(+) [RHEA:17397]
Member: beta-ketoacyl-[acyl-carrier-protein] synthase I (EC 2.3.1.41); beta-ketoacyl-[acyl-carrier-protein] synthase II (EC 2.3.1.179). Genes: fabF (CPAL_00160, A0A2T0B0B3)
  a fatty acyl-[ACP] + malonyl-[ACP] + H(+) = a 3-oxoacyl-[ACP] + holo-[ACP] + CO2 [RHEA:22836]
  (9Z)-hexadecenoyl-[ACP] + malonyl-[ACP] + H(+) = 3-oxo-(11Z)-octadecenoyl-[ACP] + holo-[ACP] + CO2 [RHEA:55040]
Other members. Genes: accB_2 (CPAL_13540, A0A2T0ASS2), acpP (CPAL_04770, A0A2T0AYK6), acpA (CPAL_00120, A0A2T0B0A5), accB_1 (CPAL_00170, A0A2T0B0B2)
